Target: Abcg2
Organism: Mus musculus (translated from human by orthology)
Identifier: A0A0R4J0B6

Regulation collected from pathway and interaction resources:
1. Pim1 (Serine/threonine-protein kinase pim-1) activates Abcg2 [IntAct, Lit-BM-17, PhosphoSite, REACH, RLIMS-P, SIGNOR, Sparser, iPTMnet; PMID 18056989, 21118091, 22098950, 22248732, 23261525, 25810011, 27596051]
2. Signalling regulators without a cited paper, each activates Abcg2: Ahr, Arnt, Epas1, Hif1a, Tnf [Wang]
3. Esr1 (Estrogen receptor) induces transcription of Abcg2 [ExTRI, NTNU.Curated, PAZAR, TRRUST, DoRothEA confidence A; PMID 10342828, 14973083, 15695404, 17878748, 19967559, 20705611, 22098950, 23592396, 24103091]
4. Ahr induces transcription of Abcg2 [ExTRI, GEREDB, NTNU.Curated, TRRUST, DoRothEA confidence D; PMID 15917307, 20460431, 20804740, 21357443, 21678497]
5. Nfe2l2 (Nuclear factor erythroid 2-related factor 2) induces transcription of Abcg2 [ExTRI, GEREDB, NTNU.Curated; PMID 18038766, 18771089, 20682644, 23650051]
6. Pgr (Progesterone receptor) represses transcription of Abcg2 [ExTRI, NTNU.Curated, TRRUST, DoRothEA confidence D; PMID 18042733, 18991020, 22348324, 23988382]
7. Nfkb1 (Nuclear factor NF-kappa-B p105 subunit) induces transcription of Abcg2 [ExTRI, TRRUST, DoRothEA confidence D; PMID 10342828, 23838170]
8. Ppara (Peroxisome proliferator-activated receptor alpha) induces transcription of Abcg2 [ExTRI, NTNU.Curated; PMID 16785230, 22266374]
9. Sp1 induces transcription of Abcg2 [ExTRI, NTNU.Curated, TRRUST, DoRothEA confidence D; PMID 21465479, 23996530]
10. Tp53 (Cellular tumor antigen p53) represses transcription of Abcg2 [ExTRI, NTNU.Curated; PMID 20600004, 23838170]
11. Ar (Androgen receptor) regulates transcription of Abcg2 [HTRIdb; PMID 20610535]
12. Arnt (Aryl hydrocarbon receptor nuclear translocator) regulates transcription of Abcg2 [PAZAR; PMID 15044468]
13. E2f1 (Transcription factor E2F1) induces transcription of Abcg2 [ExTRI, NTNU.Curated, PAZAR, DoRothEA confidence D; PMID 24276245]
14. Esr2 (Estrogen receptor beta) induces transcription of Abcg2 [ExTRI, NTNU.Curated, ReMap, DoRothEA confidence D; PMID 24103091]
15. Gli1 (Transcription activator GLI1) induces transcription of Abcg2 [ExTRI, NTNU.Curated; PMID 23423781]
16. Klf5 (Krueppel-like factor 5) represses transcription of Abcg2 [ExTRI, NTNU.Curated; PMID 20639455]
17. Msx2 (Homeobox protein MSX-2) induces transcription of Abcg2 [ExTRI, NTNU.Curated, TRRUST, DoRothEA confidence D; PMID 21465479]
18. Rara (Retinoic acid receptor alpha) induces transcription of Abcg2 [ExTRI, NTNU.Curated; PMID 23262099]
19. Rela (Transcription factor p65) induces transcription of Abcg2 [TRRUST, DoRothEA confidence D; PMID 10342828]
20. Sall4 (Sal-like protein 4) induces transcription of Abcg2 [ExTRI, NTNU.Curated, SIGNOR; PMID 21526180]
21. Smad2 (SMAD family member 2) represses transcription of Abcg2 [ExTRI, NTNU.Curated; PMID 21132002]
22. Smarca4 (SWI/SNF-related matrix-associated actin-dependent regulator of chromatin subfamily A member 4) induces transcription of Abcg2 [SIGNOR, TRRUST; PMID 18234970]
23. Sp3 (Transcription factor Sp3) induces transcription of Abcg2 [ExTRI, NTNU.Curated; PMID 23996530]
24. Transcription factors without a cited paper, each regulates transcription of Abcg2: Hif1a [PAZAR, TFe, DoRothEA confidence A]
25. Binding partners, no direction known: Abcg2 [DIP, HINT, IntAct; PMID 17098188, 19506252, 20399185, 16870176, 28554189, 29610494, 30405239, 32385283, 33838147, 34282134, 36580587, 37597690, 37973972]